EMBL GEMs Alkalibacterium gilvum DSM 25751: Membrane Lipid Metabolism
Organism: Alkalibacterium gilvum DSM 25751
27 reactions and 5 genes.
The model file names no subsystems; reactions are grouped by the subsystem or pathway that their identifiers have in BiGG, VMH, KEGG or MetaCyc, so a group may be only a fragment of its pathway.

reaction | equation | compartment | EC | gene rule | PMID
ACACT5r: Acetyl-CoA C-acyltransferase (decanoyl-CoA) (r) | 3-Oxododecanoyl-CoA + Coenzyme A -> Acetyl-CoA + Decanoyl-CoA (n-C10:0CoA) | cytosol | 2.3.1.9 | WP_091632115.1 | -
ACACT1r: Acetyl-CoA C-acetyltransferase | 2 Acetyl-CoA <-> Acetoacetyl-CoA + Coenzyme A | cytosol | 2.3.1.9 | WP_091632115.1 | -
ACACT2r: Acetyl-CoA C-acyltransferase (butanoyl-CoA) (r) | Acetyl-CoA + Butanoyl-CoA <-> 3-Oxohexanoyl-CoA + Coenzyme A | cytosol | 2.3.1.9 | WP_091632115.1 | -
ACACT3r: Acetyl-CoA C-acyltransferase (hexanoyl-CoA) (r) | Acetyl-CoA + Hexanoyl-CoA (n-C6:0CoA) <-> 3-Oxooctanoyl-CoA + Coenzyme A | cytosol | 2.3.1.9 | WP_091632115.1 | -
ACACT4r: Acetyl-CoA C-acyltransferase (octanoyl-CoA) (r) | Acetyl-CoA + Octanoyl-CoA (n-C8:0CoA) <-> 3-Oxodecanoyl-CoA + Coenzyme A | cytosol | 2.3.1.9 | WP_091632115.1 | -
ACACT6r: Acetyl-CoA C-acyltransferase (dodecanoyl-CoA) (r) | Acetyl-CoA + Dodecanoyl-CoA (n-C12:0CoA) <-> 3-Oxotetradecanoyl-CoA + Coenzyme A | cytosol | 2.3.1.9 | WP_091632115.1 | -
ACACT7r: Acetyl-CoA C-acyltransferase (tetradecanoyl-CoA) (r) | Acetyl-CoA + Tetradecanoyl-CoA (n-C14:0CoA) <-> 3-Oxohexadecanoyl-CoA + Coenzyme A | cytosol | 2.3.1.9 | WP_091632115.1 | -
ACACT8r: Acetyl-CoA acyltransferase (hexadecanoyl-CoA), (r) | 3-Oxooctadecanoyl-CoA + Coenzyme A <-> Acetyl-CoA + Palmitoyl-CoA (n-C16:0CoA) | cytosol | - | WP_091632115.1 | -
ACCOAC: Acetyl-CoA carboxylase | Acetyl-CoA + ATP + Bicarbonate -> ADP + H+ + Malonyl-CoA + Phosphate | cytosol | 6.4.1.2 | - | -
MCOATA: Malonyl-CoA-ACP transacylase | Acyl carrier protein + Malonyl-CoA <-> Coenzyme A + Malonyl-[acyl-carrier protein] | cytosol | 2.3.1.86 | WP_091632078.1 or (WP_091631646.1 and WP_091632078.1) | -
KAS14: Beta-ketoacyl-ACP synthase | Acetyl-ACP + H+ + Malonyl-[acyl-carrier protein] -> Acyl carrier protein + Acetoacetyl-ACP + CO2 | cytosol | 2.3.1.86 | WP_091631745.1 or WP_091631754.1 | -
ACOATA: Acetyl-CoA ACP transacylase | Acyl carrier protein + Acetyl-CoA <-> Acetyl-ACP + Coenzyme A | cytosol | 2.3.1.86 | WP_091631745.1 or WP_091631754.1 or (WP_091631646.1 and WP_091631745.1) | -
KAS15: Beta-ketoacyl-ACP synthase (2) | Acetyl-CoA + H+ + Malonyl-[acyl-carrier protein] -> Acetoacetyl-ACP + CO2 + Coenzyme A | cytosol | 2.3.1.180 | WP_091631745.1 or WP_091631754.1 | -
MACPD: Malonyl-ACP decarboxylase | H+ + Malonyl-[acyl-carrier protein] -> Acetyl-ACP + CO2 | cytosol | 4.1.1.87 | WP_091631745.1 or WP_091631754.1 | -
ACOAD4f: Acyl-CoA dehydrogenase (decanoyl-CoA) | Decanoyl-CoA (n-C10:0CoA) + Flavin adenine dinucleotide oxidized <-> Trans-Dec-2-enoyl-CoA + Flavin adenine dinucleotide reduced | cytosol | 1.3.99.3 | - | -
ECOAH4: 3-hydroxyacyl-CoA dehydratase (3-hydroxydecanoyl-CoA) | (S)-3-Hydroxydecanoyl-CoA <-> Trans-Dec-2-enoyl-CoA + H2O | cytosol | 4.2.1.74 | - | -
ACOAD6f: Acyl-CoA dehydrogenase (tetradecanoyl-CoA) | Flavin adenine dinucleotide oxidized + Tetradecanoyl-CoA (n-C14:0CoA) <-> Flavin adenine dinucleotide reduced + Trans-Tetradec-2-enoyl-CoA | cytosol | 1.3.99.3 | - | -
ECOAH6: 3-hydroxyacyl-CoA dehydratase (3-hydroxytetradecanoyl-CoA) | (S)-3-Hydroxytetradecanoyl-CoA <-> H2O + Trans-Tetradec-2-enoyl-CoA | cytosol | 4.2.1.74 | - | -
CTECOAI7: 3-cis-2-trans-enoyl-CoA isomerase | Hexadecenoyl-CoA (n-C16:1CoA) <-> Trans-Hexadec-2-enoyl-CoA | cytosol | 5.3.3.8 | - | -
ECOAH7: 3-hydroxyacyl-CoA dehydratase (3-hydroxyhexadecanoyl-CoA) | (S)-3-Hydroxyhexadecanoyl-CoA <-> H2O + Trans-Hexadec-2-enoyl-CoA | cytosol | 4.2.1.74 | - | -
CTECOAI8: 3-cis-2-trans-enoyl-CoA isomerase | Octadecenoyl-CoA (n-C18:1CoA) <-> Trans-Octadec-2-enoyl-CoA | cytosol | 5.3.3.8 | - | -
ECOAH8: 3-hydroxyacyl-CoA dehydratase (3-hydroxyoctadecanoyl-CoA) | (S)-3-Hydroxyoctadecanoyl-CoA <-> H2O + Trans-Octadec-2-enoyl-CoA | cytosol | 4.2.1.134 | - | -
HACD4i: 3-hydroxyacyl-CoA dehydrogenase (3-oxodecanoyl-CoA) | (S)-3-Hydroxydecanoyl-CoA + Nicotinamide adenine dinucleotide -> 3-Oxodecanoyl-CoA + H+ + Nicotinamide adenine dinucleotide - reduced | cytosol | 1.1.1.35 | - | -
HACD5: 3-hydroxyacyl-CoA dehydrogenase (3-oxododecanoyl-CoA) | 3-Oxododecanoyl-CoA + H+ + Nicotinamide adenine dinucleotide - reduced <-> (S)-3-Hydroxydodecanoyl-CoA + Nicotinamide adenine dinucleotide | cytosol | 1.1.1.35 | - | -
HACD6i: 3-hydroxyacyl-CoA dehydrogenase (3-oxotetradecanoyl-CoA) | (S)-3-Hydroxytetradecanoyl-CoA + Nicotinamide adenine dinucleotide -> 3-Oxotetradecanoyl-CoA + H+ + Nicotinamide adenine dinucleotide - reduced | cytosol | 1.1.1.35 | - | -
HACD7i: 3-hydroxyacyl-CoA dehydrogenase (3-oxohexadecanoyl-CoA) | (S)-3-Hydroxyhexadecanoyl-CoA + Nicotinamide adenine dinucleotide -> 3-Oxohexadecanoyl-CoA + H+ + Nicotinamide adenine dinucleotide - reduced | cytosol | 1.1.1.35 | - | -
HACD8: 3-hydroxyacyl-CoA dehydrogenase (3-oxooctadecanoyl-CoA), peroxisomal | 3-Oxooctadecanoyl-CoA + H+ + Nicotinamide adenine dinucleotide - reduced <-> (S)-3-Hydroxyoctadecanoyl-CoA + Nicotinamide adenine dinucleotide | cytosol | 1.1.1.35 | - | -

Genes: WP_091632115.1, WP_091631745.1, WP_091631754.1, WP_091631646.1, WP_091632078.1